tRNA modification in Hujiaoplasma nucleasis zrk29

Genome GCF_013745115.1 (Mycoplasmota); 34 of 67 orthologous groups present.

- DusA, tRNA-dihydrouridine synthase (COG0042; EC 1.3.1.91): HF295_RS06240 (WP_312031313.1, 324 aa)
  (1) 5,6-dihydrouridine(20) in tRNA + NADP(+) = uridine(20) in tRNA + NADPH + H(+). (2) 5,6-dihydrouridine(20) in tRNA + NAD(+) = uridine(20) in tRNA + NADH + H(+)
- MiaA, tRNA A37 N6-isopentenylltransferase MiaA (COG0324; EC 2.5.1.75): HF295_RS02330 (WP_312032238.1, 295 aa)
  adenosine(37) in tRNA + dimethylallyl diphosphate = N(6)-dimethylallyladenosine(37) in tRNA + diphosphate
- MiaB, tRNA A37 methylthiotransferase MiaB (COG0621; EC 2.8.4.3): HF295_RS00615 (WP_312031906.1, 439 aa), HF295_RS01285 (WP_312032039.1, 433 aa), HF295_RS02350 (WP_312032242.1, 475 aa)
  N(6)-dimethylallyladenosine(37) in tRNA + (sulfur carrier)-SH + AH2 + 2 S-adenosyl-L-methionine = 2-methylsulfanyl-N(6)-dimethylallyladenosine(37) in tRNA + (sulfur carrier)-H + 5'-deoxyadenosine + L-methionine + A + S-adenosyl-L-homocysteine + 2 H(+)
- TsaB, tRNA A37 threonylcarbamoyladenosine modification protein TsaB (COG1214): HF295_RS06350 (WP_312031335.1, 201 aa)
- TsaC, tRNA A37 threonylcarbamoyladenosine synthetase subunit TsaC/SUA5/YrdC (COG0009; EC 2.7.7.87): HF295_RS04395 (WP_312030970.1, 346 aa)
  L-threonine + hydrogencarbonate + ATP = L-threonylcarbamoyladenylate + diphosphate + H2O
- TsaD, tRNA A37 threonylcarbamoyltransferase TsaD (COG0533; EC 2.3.1.234): HF295_RS06360 (WP_312031337.1, 333 aa)
  L-threonylcarbamoyladenylate + adenosine(37) in tRNA = N(6)-L-threonylcarbamoyladenosine(37) in tRNA + AMP + H(+)
- TsaE, tRNA A37 threonylcarbamoyladenosine biosynthesis protein TsaE (COG0802): HF295_RS06345 (WP_312031334.1, 149 aa)
- TcdA, tRNA A37 threonylcarbamoyladenosine dehydratase (COG1179): HF295_RS01440 (WP_312032069.1, 230 aa)
- TrmB, tRNA G46 N7-methylase TrmB (COG0220; EC 2.1.1.33): HF295_RS00145 (WP_312031816.1, 217 aa)
  guanosine(46) in tRNA + S-adenosyl-L-methionine = N(7)-methylguanosine(46) in tRNA + S-adenosyl-L-homocysteine
- TrmD, tRNA G37 N-methylase TrmD (COG0336; EC 2.1.1.228): HF295_RS00110 (WP_312031809.1, 231 aa)
  guanosine(37) in tRNA + S-adenosyl-L-methionine = N(1)-methylguanosine(37) in tRNA + S-adenosyl-L-homocysteine + H(+)
- MnmA, tRNA U34 2-thiouridine synthase MnmA/TrmU, contains the PP-loop ATPase domain (COG0482; EC 2.8.1.13): HF295_RS02155 (WP_312032203.1, 379 aa)
  S-sulfanyl-L-cysteinyl-[protein] + uridine(34) in tRNA + AH2 + ATP = 2-thiouridine(34) in tRNA + L-cysteinyl-[protein] + A + AMP + diphosphate + H(+)
- MnmE, tRNA U34 5-carboxymethylaminomethyl modifying GTPase MnmE/TrmE (COG0486): HF295_RS06005 (WP_312031267.1, 449 aa)
- MnmG, tRNA U34 5-carboxymethylaminomethyl modifying enzyme MnmG/GidA (COG0445): HF295_RS05820 (WP_312031231.1, 620 aa)
- PcnB, tRNA nucleotidyltransferase/poly(A) polymerase (COG0617; EC 2.7.7.72): HF295_RS04180 (WP_312030928.1, 389 aa)
  a tRNA precursor + 2 CTP + ATP = a tRNA with a 3' CCA end + 3 diphosphate
- QueA, S-adenosylmethionine:tRNA-ribosyltransferase-isomerase (queuine synthetase) (COG0809; EC 2.4.99.17): HF295_RS01590 (WP_312032098.1, 342 aa)
  7-aminomethyl-7-carbaguanosine(34) in tRNA + S-adenosyl-L-methionine = epoxyqueuosine(34) in tRNA + adenine + L-methionine + 2 H(+)
- QueG, Epoxyqueuosine reductase QueG (queuosine biosynthesis) (COG1600; EC 1.17.99.6): HF295_RS03435 (WP_312032455.1, 311 aa)
  epoxyqueuosine(34) in tRNA + AH2 = queuosine(34) in tRNA + A + H2O
- Gcd14, tRNA A58 N-methylase Trm61 (COG2519; EC 2.1.1.220): HF295_RS06900 (WP_312031435.1, 312 aa)
  adenosine(58) in tRNA + S-adenosyl-L-methionine = N(1)-methyladenosine(58) in tRNA + S-adenosyl-L-homocysteine + H(+)
- SpoU, tRNA G18 (ribose-2'-O)-methylase SpoU (COG0566; EC 2.1.1.34): HF295_RS03925 (WP_312032554.1, 181 aa), HF295_RS05340 (WP_312031144.1, 239 aa)
  guanosine(18) in tRNA + S-adenosyl-L-methionine = 2'-O-methylguanosine(18) in tRNA + S-adenosyl-L-homocysteine + H(+)
- TadA, tRNA(Arg) A34 adenosine deaminase TadA (COG0590; EC 3.5.4.33): HF295_RS01015 (WP_312031985.1, 160 aa), HF295_RS05835 (WP_312031233.1, 161 aa)
  adenosine(34) in tRNA + H2O + H(+) = inosine(34) in tRNA + NH4(+)
- RluF, tRNA(Tyr)-35 pseudouridylate synthase RluF (COG1187): HF295_RS02310 (WP_312032234.1, 239 aa), HF295_RS07745 (WP_312031600.1, 235 aa)
- Tgt, Queuine/archaeosine tRNA-ribosyltransferase (COG0343; EC 2.4.2.29): HF295_RS01605 (WP_312032101.1, 372 aa)
  7-aminomethyl-7-carbaguanine + guanosine(34) in tRNA = 7-aminomethyl-7-carbaguanosine(34) in tRNA + guanine
- TilS, tRNA(Ile)-lysidine synthase TilS/MesJ or tRNA-C32 2-thiocytidine synthase TtcA (COG0037; EC 6.3.4.19;EC 2.8.1.-): HF295_RS05860 (WP_312031238.1, 441 aa), HF295_RS06010 (WP_312031268.1, 274 aa)
  cytidine(34) in tRNA(Ile2) + L-lysine + ATP = lysidine(34) in tRNA(Ile2) + AMP + diphosphate + H(+)
- TrmA, tRNA/tmRNA/rRNA uracil-C5-methylase, TrmA/RlmC/RlmD family (COG2265; EC 2.1.1.35;EC 2.1.1.189;EC 2.1.1.190): HF295_RS06960 (WP_312031447.1, 452 aa), HF295_RS07510 (WP_312031554.1, 453 aa)
  uridine(54) in tRNA + S-adenosyl-L-methionine = 5-methyluridine(54) in tRNA + S-adenosyl-L-homocysteine + H(+); uridine(747) in 23S rRNA + S-adenosyl-L-methionine = 5-methyluridine(747) in 23S rRNA + S-adenosyl-L-homocysteine + H(+); uridine(1939) in 23S rRNA + S-adenosyl-L-methionine = 5-methyluridine(1939) in 23S rRNA + S-adenosyl-L-homocysteine + H(+)
- TrmFO, Folate-dependent tRNA-U54 methylase TrmFO/GidA (COG1206; EC 2.1.1.74): HF295_RS07560 (WP_312031564.1, 433 aa)
  (1) uridine(54) in tRNA + (6R)-5,10-methylene-5,6,7,8-tetrahydrofolate + NADH + H(+) = 5-methyluridine(54) in tRNA + (6S)-5,6,7,8-tetrahydrofolate + NAD(+). (2) uridine(54) in tRNA + (6R)-5,10-methylene-5,6,7,8-tetrahydrofolate + NADPH + H(+) = 5-methyluridine(54) in tRNA + (6S)-5,6,7,8-tetrahydrofolate + NADP(+)
- CmoB, tRNA-U34 carboxymethyltransferase CmoB (COG0500; EC 2.5.1.-): HF295_RS03840 (WP_312032536.1, 172 aa)
- CmoM, tRNA-U34 5-carboxymethoxyuridine methylase CmoM (COG2227; EC:2.1.1.-): HF295_RS00755 (WP_312031934.1, 226 aa), HF295_RS03525 (WP_312032473.1, 374 aa), HF295_RS03570 (WP_312032482.1, 374 aa), HF295_RS04310 (WP_312030954.1, 210 aa)
- TapT, tRNA-U47 aminocarboxypropyltransferase TapT (COG1187; EC:2.5.1.25): HF295_RS02310 (WP_312032234.1, 239 aa), HF295_RS07745 (WP_312031600.1, 235 aa)
  a uridine in tRNA + S-adenosyl-L-methionine = a 3-[(3S)-3-amino-3-carboxypropyl]uridine in tRNA + S-methyl-5'-thioadenosine + H(+)
- TrmK, tRNA-A22 N1-methylase (COG2384; EC 2.1.1.217): HF295_RS01345 (WP_312032051.1, 218 aa)
  adenosine(22) in tRNA + S-adenosyl-L-methionine = N(1)-methyladenosine(22) in tRNA + S-adenosyl-L-homocysteine + H(+)
- TrmL, tRNA(Leu) C34 or U34 (ribose-2'-O)-methylase TrmL, contains SPOUT domain (COG0219; EC 2.1.1.207): HF295_RS02185 (WP_312032209.1, 172 aa)
  (1) cytidine(34) in tRNA + S-adenosyl-L-methionine = 2'-O-methylcytidine(34) in tRNA + S-adenosyl-L-homocysteine + H(+). (2) 5-carboxymethylaminomethyluridine(34) in tRNA(Leu) + S-adenosyl-L-methionine = 5-carboxymethylaminomethyl-2'-O-methyluridine(34) in tRNA(Leu) + S-adenosyl-L-homocysteine + H(+)
- TrmN6, tRNA1(Val) A37 N6-methylase TrmN6 (COG4123; EC 2.1.1.223): HF295_RS05400 (WP_312031159.1, 254 aa)
  adenosine(37) in tRNA1(Val) + S-adenosyl-L-methionine = N(6)-methyladenosine(37) in tRNA1(Val) + S-adenosyl-L-homocysteine + H(+)
- TrmR, tRNA 5-hydroxyU34 O-methylase TrmR/YrrM (COG4122; EC 2.1.1.-): HF295_RS00705 (WP_312031924.1, 206 aa)
- Trm14, tRNA-G6 N2-methylase Trm14 (COG0116; EC 2.1.1.256): HF295_RS00070 (WP_312031801.1, 381 aa)
  guanosine(6) in tRNA + S-adenosyl-L-methionine = N(2)-methylguanosine(6) in tRNA + S-adenosyl-L-homocysteine + H(+)
- TruA, tRNA-U38,U39,U40 pseudouridine synthase TruA (COG0101; EC 5.4.99.12): HF295_RS05430 (WP_312031165.1, 317 aa)
  uridine(38/39/40) in tRNA = pseudouridine(38/39/40) in tRNA
- TruB, tRNA-U55 pseudouridine synthase TruB (COG0130; EC 5.4.99.25): HF295_RS01500 (WP_312032081.1, 294 aa)
  uridine(55) in tRNA = pseudouridine(55) in tRNA
Not found in this genome: MiaE (COG4445), Bud32 (COG3642), Pcc1 (COG2892), Trm11 (COG1041), MnmC (COG4121), QueC (COG0603), QueD (COG0720), QueE (COG0602), QueFC (COG0780), CCA1 (COG1746), Cgi121 (COG1617), Pus10 (COG1258), SEN2 (COG1676), SelU (COG2603), Tan1 (COG1818), Thg1 (COG4021), TiaS (COG1571), TmcA (COG1444), TmcAL (COG1323), Trl1 (COG5324), Trm4 (COG0144), Trm5 (COG2520), Trm7 (COG0293), TrmJ (COG0565), Dcm (COG0270), TrmO (COG1720), TrmY (COG1901), Trm1 (COG1867), Trm10 (COG2419), TruD (COG0585), Tyw1 (COG0731), Tyw3 (COG1590),  (COG2117)
